# Ankub1
Organism: Mus musculus (translated from human by orthology)
Identifier: A0A5F8MPK3

Regulation collected from pathway and interaction resources:
Ar (Androgen receptor) regulates transcription of Ankub1 [HTRIdb; PMID 20610535]